# Protein processing in endoplasmic reticulum - Variovorax paradoxus B4
KEGG pathway vpd04141
Organism: Variovorax paradoxus B4 (Prokaryotes > Bacteria > Betaproteobacteria > Variovorax)
Projected from a reference pathway through KEGG orthologs, so not all of it need apply to this organism.
Class: Genetic Information Processing > Folding, sorting and degradation

The endoplasmic reticulum (ER) is a subcellular organelle where proteins are folded with the help of lumenal chaperones. Newly synthesized peptides enter the ER via the sec61 pore and are glycosylated. Correctly folded proteins are packaged into transport vesicles that shuttle them to the Golgi complex. Misfolded proteins are retained within the ER lumen in complex with molecular chaperones. Proteins that are terminally misfolded bind to BiP and are directed toward degradation through the proteasome in a process called ER-associated degradation (ERAD). Accumulation of misfolded proteins in the ER causes ER stress and activates a signaling pathway called the unfolded protein response (UPR). In certain severe situations, however, the protective mechanisms activated by the UPR are not sufficient to restore normal ER function and cells die by apoptosis.

Genes
- htpG (VAPA_1c51660): chaperone protein HtpG [K04079]
- hsp201 (VAPA_1c21050): putative heat shock protein Hsp20 [K13993]
- hsp202 (VAPA_1c21060): putative heat shock protein Hsp20 [K13993]
- VAPA_1c36270: putative heat shock protein, Hsp20 family [K13993]
- hsp20 (VAPA_2c04660): putative heat shock protein Hsp20 [K13993]
